A KEGG organism pathway
Organism: Callithrix jacchus (white-tufted-ear marmoset) (Eukaryotes > Animals > Mammals > Primates)
Genes are placed on KEGG's reference pathway by orthology. The organism may not use every step.

Reactions
- Phenylpyruvate <=> L-Phenylalanine. L-Phenylalanine + 2-Oxoglutarate <=> Phenylpyruvate + L-Glutamate (R00694, EC 2.6.1.1, 2.6.1.5). Catalysed by tyrosine aminotransferase: TAT (100410667); aspartate aminotransferase, cytoplasmic: GOT1L1 (100386102), GOT1 (100409421); aspartate aminotransferase, mitochondrial: GOT2 (100387939).
- 3-(4-Hydroxyphenyl)pyruvate <=> L-Tyrosine. L-Tyrosine + 2-Oxoglutarate <=> 3-(4-Hydroxyphenyl)pyruvate + L-Glutamate (R00734, EC 2.6.1.1, 2.6.1.5). Catalysed by tyrosine aminotransferase: TAT; aspartate aminotransferase, cytoplasmic: GOT1L1, GOT1; aspartate aminotransferase, mitochondrial: GOT2.
- L-Phenylalanine => Phenylpyruvate. L-Phenylalanine + H2O + Oxygen <=> Phenylpyruvate + Ammonia + Hydrogen peroxide (R00689, EC 1.4.3.2). Catalysed by L-amino-acid oxidase: IL4I1 (100393511).
- L-Phenylalanine => L-Tyrosine. Tetrahydrobiopterin + L-Phenylalanine + Oxygen <=> Dihydrobiopterin + L-Tyrosine + H2O (R01795, EC 1.14.16.1). Catalysed by phenylalanine-4-hydroxylase: PAH (100395351).
- L-Tyrosine => 3-(4-Hydroxyphenyl)pyruvate. L-Tyrosine + H2O + Oxygen <=> 3-(4-Hydroxyphenyl)pyruvate + Ammonia + Hydrogen peroxide (R00729, EC 1.4.3.2). Catalysed by L-amino-acid oxidase: IL4I1.

This pathway is Phenylalanine, tyrosine and tryptophan biosynthesis - Callithrix jacchus (white-tufted-ear marmoset).
KEGG pathway cjc00400
Class: Metabolism > Amino acid metabolism
